Galactose metabolism in Actinoplanes utahensis

Class: Carbohydrate metabolism. Proteins placed by automatic annotation (unreviewed entries).

Member: UDP-glucose--hexose-1-phosphate uridylyltransferase (EC 2.7.7.12). Genes: MB27_02825 (A0A0A6XFY0)
  alpha-D-galactose 1-phosphate + UDP-alpha-D-glucose = alpha-D-glucose 1-phosphate + UDP-alpha-D-galactose [RHEA:13989]
Member: UDP-glucose 4-epimerase (EC 5.1.3.2). Genes: MB27_40245 (A0A0A6UC51)
  UDP-alpha-D-glucose = UDP-alpha-D-galactose [RHEA:22168]
